A KEGG organism pathway
Organism: Methylobacterium aquaticum (Prokaryotes > Bacteria > Alphaproteobacteria > Methylobacterium)
Genes are placed on KEGG's reference pathway by orthology. The organism may not use every step.

Interactions and regulation (reference wiring, genes placed by orthology)
Maq22A_1p31705 [prtC] group (Maq22A_1p31705 [prtC], Maq22A_1p35770 [prtC], Maq22A_c17330 [prtC], Maq22A_c17335 [prtC]) inhibits LL-37.
acrA binds acrB.
The complex of acrA + acrB binds tolC.
lpxA activates KDO2-lipid A.

Genes
Maq22A_1p31705: protein of unknown function DUF839 [K01406; EC 3.4.24.40]
Maq22A_1p35770: hemolysin-type calcium-binding region [K01406; EC 3.4.24.40]
Maq22A_c17330: RTX toxins and related Ca2+-binding proteins [K01406; EC 3.4.24.40]
Maq22A_c17335: RTX toxins and related Ca2+-binding proteins [K01406; EC 3.4.24.40]
amiC (Maq22A_c14940): cell wall hydrolase/autolysin [K01448; EC 3.5.1.28]
erfK (Maq22A_1p36865): ErfK/YbiS/YcfS/YnhG family protein [K19236]
erfK (Maq22A_c03375): ErfK/YbiS/YcfS/YnhG family protein [K19236]
erfK (Maq22A_c08720): ErfK/YbiS/YcfS/YnhG family protein [K19236]
erfK (Maq22A_c10365): uncharacterized protein conserved in bacteria [K19236]
erfK (Maq22A_c15595): ErfK/YbiS/YcfS/YnhG family protein [K19236]
erfK (Maq22A_c25275): uncharacterized protein conserved in bacteria [K19236]
degQ (Maq22A_1p37345): serine protease [K04771; EC 3.4.21.107]
degQ (Maq22A_c05760): serine peptidase [K04771; EC 3.4.21.107]
acrA (Maq22A_1p33430): RND transporter [K03585]
acrA (Maq22A_c02310): RND transporter MFP subunit [K03585]
acrA (Maq22A_c07760): efflux transporter, RND family, MFP subunit [K03585]
acrB (Maq22A_1p33435): acriflavine resistance protein [K18138]
acrB (Maq22A_c02315): ABC transporter permease [K18138]
acrB (Maq22A_c07770): acriflavine resistance protein [K18138]
tolC (Maq22A_c17690): channel protein TolC [K12340]
tolC (Maq22A_c19620): outer membrane efflux protein [K12340]
lpxA (Maq22A_c20390): UDP-N-acetylglucosamine acyltransferase [K00677; EC 2.3.1.129]

The pathway described above: Cationic antimicrobial peptide (CAMP) resistance - Methylobacterium aquaticum
KEGG pathway maqu01503
Class: Human Diseases > Drug resistance: antimicrobial
